Flagellar assembly - Runella sp. SP2
KEGG pathway rup02040
Organism: Runella sp. SP2 (Prokaryotes > Bacteria > Bacteroidota > Runella)
Genes are placed on KEGG's reference pathway by orthology. The organism may not use every step.
Class: Cellular Processes > Cell motility

Genes
  DTQ70_27450: hypothetical protein [K02557]
  DTQ70_08730: RNA polymerase subunit sigma [K03086]
  rpoN (DTQ70_12315): RNA polymerase sigma-54 factor [K03092]
  rpoN (DTQ70_20055): RNA polymerase sigma-54 factor [K03092]
  rpoN (DTQ70_03455): RNA polymerase sigma-54 factor [K03092]
